Urate degradation in Kalanchoe fedtschenkoi

Class: Purine metabolism. Proteins placed by automatic annotation (unreviewed entries).

Sub-pathway: (S)-allantoin from urate
Step 1 of 3: factor independent urate hydroxylase (EC 1.7.3.3). Genes: Kaladp0039s0766.v1.1 (A0A7N0TLJ6)
  urate + O2 + H2O = 5-hydroxyisourate + H2O2 [RHEA:21368]
